NAD metabolism in Proteiniphilum acetatigenes DSM 18083
Subsystem of AGORA2 Proteiniphilum acetatigenes DSM 18083, a genome-scale metabolic model of Proteiniphilum acetatigenes DSM 18083, version 2.01. It holds 17 reactions and 13 genes.
Reactions are grouped by the subsystem they have in other AGORA2 strains.

reaction | equation | compartment | EC | gene rule | PMID
L-aspartate oxidase | L-aspartate + H2O + O2 → Hydrogen peroxide + Ammonium + Oxaloacetate | cytoplasm | 1.4.3.16 | F597_RS0113055 | -
L-aspartate oxidase | L-aspartate + Fumarate → H+ + Iminoaspartate + Succinate | cytoplasm | 1.4.3.16 | - | -
quinolinate synthase | Dihydroxyacetone phosphate + Iminoaspartate → 2 H2O + phosphate + quinolinate(2-) | cytoplasm | 4.1.99.- | F597_RS0102775 | -
Nicotinate-Nucleotide Diphosphorylase (Carboxylating) | 2 H+ + 5-Phospho-alpha-D-ribose 1-diphosphate + quinolinate(2-) → CO2 + Nicotinate D-ribonucleotide + Diphosphate | cytoplasm | 2.4.2.19 | F597_RS0118555 | -
Nicotinate-Nucleotide Adenylyltransferase | ATP + H+ + Nicotinate D-ribonucleotide → Deamino-NAD+ + Diphosphate | cytoplasm | 2.7.7.1, 2.7.7.18 | F597_RS0109665 | -
NAD synthase (nh3) | ATP + Deamino-NAD+ + Ammonium → AMP + H+ + NAD+ + Diphosphate | cytoplasm | 6.3.1.5, 6.3.5.1 | F597_RS0119230 | -
NAD Synthase (Glutamine-Hydrolysing) | ATP + Deamino-NAD+ + L-glutamine + H2O → AMP + L-glutamate + H+ + NAD+ + Diphosphate | cytoplasm | 6.3.5.1 | F597_RS0119230 | -
Nicotinate-nucleotide dimethylbenzimidazole phosphoribosyltransferase | 5,6-Dimethylbenzimidazole + Nicotinate D-ribonucleotide → N1-(5-Phospho-alpha-D-ribosyl)-5,6-dimethylbenzimidazole + H+ + Nicotinate | cytoplasm | 2.4.2.21 | F597_RS0106810 | -
NAPRTase | H+ + Nicotinate + 5-Phospho-alpha-D-ribose 1-diphosphate → Nicotinate D-ribonucleotide + Diphosphate | cytoplasm | 2.4.2.11 | F597_RS0107535 | -
Nicotinate D-Ribonucleotide Phosphohydrolase | H2O + Nicotinate D-ribonucleotide → Nicotinate D-ribonucleoside + phosphate | cytoplasm | 3.1.3.-, 3.1.3.5 | F597_RS0101320 or F597_RS0101315 | -
Nicotinate D-Ribonucleoside Kinase | ATP + Nicotinate D-ribonucleoside → ADP + H+ + Nicotinate D-ribonucleotide | cytoplasm | 2.7.1.173 | - | -
nucleotide phosphatase | H+ + Nicotinate + alpha-D-Ribose 1-phosphate ⇌ Nicotinate D-ribonucleoside + phosphate | cytoplasm | 2.4.2.1 | F597_RS0101870 or F597_RS0105945 | -
L-aspartate oxidase | L-aspartate + O2 → Hydrogen peroxide + H+ + Iminoaspartate | cytoplasm | 1.4.3.16 | F597_RS0113055 | -
NAD Kinase | ATP + NAD+ → ADP + H+ + NADP+ | cytoplasm | 2.7.1.23 | F597_RS0113400 | -
NAD kinase (dTTP) | dTTP + NAD+ → dTDP + H+ + NADP+ | cytoplasm | 2.7.1.23 | F597_RS0113400 | -
Purine-Nucleoside Phosphorylase | phosphate + N-Ribosylnicotinamide ⇌ H+ + Nicotinamide + alpha-D-Ribose 1-phosphate | cytoplasm | 2.4.2.-, 2.4.2.1 | F597_RS0105945 or F597_RS0101870 | -
nicotinamidase | H2O + Nicotinamide → Nicotinate + Ammonium | cytoplasm | 3.5.1.19 | F597_RS0108580 | -